# Chromatin organisation > post-translational histone modification > histone methylation > JmjC-domain histone demethylase activities > histone demethylase (PKDM11)

Organism: Solanum lycopersicum
Source: MapMan bin assignment (MapMan store resource 539)

Genes assigned to this bin (1):
- JJH1 (anti-PCD protein-like)

Identifier: 12.3.1.4.8
Parent bin: Chromatin organisation > post-translational histone modification > histone methylation > JmjC-domain histone demethylase activities
